Protein modification > protein folding > FKBP-type chaperone activities > peptidyl-prolyl cis-trans isomerase *(FKBP17-2/3)
Solanum tuberosum, MapMan bin assignment (Mercator4 v7, UniTato)

Identifier: 18.14.2.14
Parent bin: Protein modification > protein folding > FKBP-type chaperone activities

Genes assigned to this bin (1):
- Soltu.DM.03G033570
